Organism: Dyadobacter jejuensis. Proteins placed by automatic annotation (unreviewed entries).

Member: tRNA (guanine(46)-N(7))-methyltransferase (EC 2.1.1.33). Genes: trmB (CLV98_103324, A0A316AN32)
  guanosine(46) in tRNA + S-adenosyl-L-methionine = N(7)-methylguanosine(46) in tRNA + S-adenosyl-L-homocysteine [RHEA:42708]

Pathway: N(7)-methylguanine-tRNA biosynthesis (trna modification) in Dyadobacter jejuensis.
